Organism: Paramagnetospirillum caucaseum. Proteins placed by automatic annotation (unreviewed entries).

Sub-pathway: isopentenyl diphosphate from 1-deoxy-D-xylulose 5-phosphate
Step 1 of 6: 1-deoxy-D-xylulose-5-phosphate reductoisomerase (EC 1.1.1.267). Genes: dxr (H261_06254, M2YCU0)
  2-C-methyl-D-erythritol 4-phosphate + NADP(+) = 1-deoxy-D-xylulose 5-phosphate + NADPH + H(+) [RHEA:13717]
Step 3 of 6: 4-(cytidine 5'-diphospho)-2-C-methyl-D-erythritol kinase (EC 2.7.1.148). Genes: ispE (H261_09737, M2YB20)
  4-CDP-2-C-methyl-D-erythritol + ATP = 4-CDP-2-C-methyl-D-erythritol 2-phosphate + ADP + H(+) [RHEA:18437]
Step 4 of 6: 2-C-methyl-D-erythritol 2,4-cyclodiphosphate synthase (EC 4.6.1.12); 2-C-methyl-D-erythritol 4-phosphate cytidylyltransferase (EC 2.7.7.60). Genes: ispDF (H261_11550, M2ZR50)
  4-CDP-2-C-methyl-D-erythritol 2-phosphate = 2-C-methyl-D-erythritol 2,4-cyclic diphosphate + CMP [RHEA:23864]
  2-C-methyl-D-erythritol 4-phosphate + CTP + H(+) = 4-CDP-2-C-methyl-D-erythritol + diphosphate [RHEA:13429]
Step 5 of 6: (E)-4-hydroxy-3-methylbut-2-enyl-diphosphate synthase (flavodoxin) (EC 1.17.7.3). Genes: ispG (H261_18787, M2Y5M6)
  (2E)-4-hydroxy-3-methylbut-2-enyl diphosphate + oxidized [flavodoxin] + H2O + 2 H(+) = 2-C-methyl-D-erythritol 2,4-cyclic diphosphate + reduced [flavodoxin] [RHEA:43604]
Step 6 of 6: 4-hydroxy-3-methylbut-2-enyl diphosphate reductase (EC 1.17.7.4). Genes: ispH (H261_02631, M2YEW8)
  dimethylallyl diphosphate + 2 oxidized [2Fe-2S]-[ferredoxin] + H2O = (2E)-4-hydroxy-3-methylbut-2-enyl diphosphate + 2 reduced [2Fe-2S]-[ferredoxin] + 2 H(+) [RHEA:24825]
  isopentenyl diphosphate + 2 oxidized [2Fe-2S]-[ferredoxin] + H2O = (2E)-4-hydroxy-3-methylbut-2-enyl diphosphate + 2 reduced [2Fe-2S]-[ferredoxin] + 2 H(+) [RHEA:24488]

Pathway: isopentenyl diphosphate biosynthesis via DXP pathway (isoprenoid biosynthesis) in Paramagnetospirillum caucaseum.
